Organism: Cucumis sativus L.
Source: MapMan bin assignment (PLAZA 5.0)

Genes assigned to this bin (1):
- CsaV3_1G041650

MapMan bin: Protein homeostasis > proteolysis > cysteine-type peptidase activities > C2-class calcium-activated protease (Phytocalpain)
Identifier: 19.4.1.2
Parent bin: Protein homeostasis > proteolysis > cysteine-type peptidase activities
